Organism: Brassica rapa
Source: MapMan bin assignment (PLAZA 5.0)

Genes assigned to this bin (5):
BraA04t17335Z, BraA10t44759Z, BraA06t23851Z, BraA01t02958Z, BraA09t41134Z

MapMan bin: Cytoskeleton organisation > microfilament network > actin-membrane compartment interaction > NET-type actin-membrane nexus protein families > actin-binding protein (NET2)
Identifier: 20.2.5.1.2
Parent bin: Cytoskeleton organisation > microfilament network > actin-membrane compartment interaction > NET-type actin-membrane nexus protein families
